ecModel_batch_curated (Yeast-Species-GEMs, ec_Zygosaccharomyces_rouxii_GEM): Riboflavin metabolism
Organism: Zygosaccharomyces rouxii
6 reactions and 6 genes.

1. FMN adenylyltransferase, EC 2.7.7.2
   ATP + FMN + H+ -> diphosphate + FAD  (cytoplasm)
   Genes: C5DR37_ZYGRC

2. GTP cyclohydrolase II, EC 3.5.4.25
   GTP + 3 H2O -> 2,5-diamino-4-hydroxy-6-(5-phosphoribosylamino)pyrimidine + diphosphate + formate + 2 H+  (cytoplasm)
   Genes: C5E0J0_ZYGRC

3. 2,5-diamino-6-ribosylamino-4(3H)-pyrimidinone 5'-phosphate reductase (NADPH), EC 1.1.1.302
   2,5-diamino-4-hydroxy-6-(5-phosphoribosylamino)pyrimidine + H+ + NADPH -> 2,5-diamino-6-(5-phosphono)ribitylamino-4(3H)-pyrimidinone + NADP(+)  (cytoplasm)
   Genes: C5DR70_ZYGRC

4. 2,5-diamino-6-ribitylamino-4(3H)-pyrimidinone 5'-phosphate deaminase, EC 3.5.4.26, 5.4.99.28
   2,5-diamino-6-(5-phosphono)ribitylamino-4(3H)-pyrimidinone + H+ + H2O -> 5-amino-6-(5-phosphoribitylamino)uracil + ammonium  (cytoplasm)
   Genes: ZYRO0B05082g

5. riboflavin synthase, EC 2.5.1.9
   2 6,7-dimethyl-8-(1-D-ribityl)lumazine -> 5-amino-6-(D-ribitylamino)uracil + riboflavin  (cytoplasm)
   Genes: C5DWK3_ZYGRC

6. 3,4-dihydroxy-2-butanone-4-phosphate synthase (No1)
   D-ribulose 5-phosphate + 3.9683e-05 prot_C5DR87 -> 2-hydroxy-3-oxobutyl phosphate + formate + H+  (cytoplasm)
   Genes: C5DR87_ZYGRC

Genes: ZYRO0B05082g, C5DR70_ZYGRC, C5DR37_ZYGRC, C5E0J0_ZYGRC, C5DWK3_ZYGRC, C5DR87_ZYGRC